AGORA2 Paeniclostridium sordellii SSCC42239: Heme synthesis
Organism: Paeniclostridium sordellii SSCC42239
5 reactions and 5 genes.
Reactions are grouped by the subsystem they have in other AGORA2 strains.

1. Coproporphyrinogen Oxidase (O2 Required) (CPPPGO), EC 1.3.3.3
   Coproporphyrinogen III + 2 H+ + O2 → 2 CO2 + 2 H2O + Protoporphyrinogen IX  (cytoplasm)
   Genes: Paeniclostridium_sordellii_SSCC42239__.RAST.CDS.1856

2. glutamate-1-semialdehyde aminotransferase (G1SAT), EC 5.4.3.8
   L-Glutamate 1-semialdehyde ⇌ 5-Amino-4-oxopentanoate  (cytoplasm)
   Genes: Paeniclostridium_sordellii_SSCC42239__.RAST.CDS.75

3. Porphobilinogen Synthase (PPBNGS), EC 4.2.1.24
   2 5-Amino-4-oxopentanoate → 2 H2O + H+ + Porphobilinogen  (cytoplasm)
   Genes: Paeniclostridium_sordellii_SSCC42239__.RAST.CDS.74

4. Hydroxymethylbilane Synthase (HMBS), EC 2.5.1.61, 4.3.1.8
   H2O + 4 Porphobilinogen → Hydroxymethylbilane + 4 Ammonium  (cytoplasm)
   Genes: Paeniclostridium_sordellii_SSCC42239__.RAST.CDS.72

5. Uroporphyrinogen-Iii Synthase (UPP3S), EC 4.2.1.75
   Hydroxymethylbilane → H2O + Uroporphyrinogen III  (cytoplasm)
   Genes: Paeniclostridium_sordellii_SSCC42239__.RAST.CDS.73